Peptidoglycan biosynthesis in Mycobacterium botniense

Class: Cell wall biogenesis. Proteins placed by automatic annotation (unreviewed entries).

Member: D-alanine--D-alanine ligase (EC 6.3.2.4). Genes: ddl (MBOT_39370, A0A7I9Y3C0)
  2 D-alanine + ATP = D-alanyl-D-alanine + ADP + phosphate + H(+) [RHEA:11224]
Member: UDP-N-acetylmuramate dehydrogenase (EC 1.3.1.98). Genes: murB (MBOT_07660, A0A7I9XTR1)
  UDP-N-acetyl-alpha-D-muramate + NADP(+) = UDP-N-acetyl-3-O-(1-carboxyvinyl)-alpha-D-glucosamine + NADPH + H(+) [RHEA:12248]
Member: glutamate racemase (EC 5.1.1.3). Genes: murI (MBOT_25170, A0A7I9XZB0)
  L-glutamate = D-glutamate [RHEA:12813]
Member: UDP-N-acetylmuramoyl-L-alanine--D-glutamate ligase (EC 6.3.2.9). Genes: murD (MBOT_29420, A0A7I9Y0S2)
  UDP-N-acetyl-alpha-D-muramoyl-L-alanine + D-glutamate + ATP = UDP-N-acetyl-alpha-D-muramoyl-L-alanyl-D-glutamate + ADP + phosphate + H(+) [RHEA:16429]
Member: UDP-N-acetylglucosamine 1-carboxyvinyltransferase (EC 2.5.1.7). Genes: murA (MBOT_24970, A0A7I9XZ90)
  phosphoenolpyruvate + UDP-N-acetyl-alpha-D-glucosamine = UDP-N-acetyl-3-O-(1-carboxyvinyl)-alpha-D-glucosamine + phosphate [RHEA:18681]
Member: UDP-N-acetylmuramate--L-alanine ligase (EC 6.3.2.8). Genes: murC (MBOT_29450, A0A7I9Y0N6)
  UDP-N-acetyl-alpha-D-muramate + L-alanine + ATP = UDP-N-acetyl-alpha-D-muramoyl-L-alanine + ADP + phosphate + H(+) [RHEA:23372]
Member: UDP-N-acetylmuramoyl-L-alanyl-D-glutamate--2,6-diaminopimelate ligase (EC 6.3.2.13). Genes: murE (MBOT_29390, A0A7I9Y0L0)
  UDP-N-acetyl-alpha-D-muramoyl-L-alanyl-D-glutamate + meso-2,6-diaminopimelate + ATP = UDP-N-acetyl-alpha-D-muramoyl-L-alanyl-gamma-D-glutamyl-meso-2,6-diaminopimelate + ADP + phosphate + H(+) [RHEA:23676]
Member: peptidoglycan glycosyltransferase (EC 2.4.99.28). Genes: ftsW (MBOT_29430, A0A7I9Y0I4)
  [GlcNAc-(1->4)-Mur2Ac(oyl-L-Ala-gamma-D-Glu-L-Lys-D-Ala-D-Ala)](n)-di-trans,octa-cis-undecaprenyl diphosphate + beta-D-GlcNAc-(1->4)-Mur2Ac(oyl-L-Ala-gamma-D-Glu-L-Lys-D-Ala-D-Ala)-di-trans,octa-cis-undecaprenyl diphosphate = [GlcNAc-(1->4)-Mur2Ac(oyl-L-Ala-gamma-D-Glu-L-Lys-D-Ala-D-Ala)](n+1)-di-trans,octa-cis-undecaprenyl diphosphate + di-trans,octa-cis-undecaprenyl diphosphate + H(+) [RHEA:23708]
Member: UDP-N-acetylmuramoyl-tripeptide--D-alanyl-D-alanine ligase (EC 6.3.2.10). Genes: murF (MBOT_29400, A0A7I9Y0I3)
  D-alanyl-D-alanine + UDP-N-acetyl-alpha-D-muramoyl-L-alanyl-gamma-D-glutamyl-meso-2,6-diaminopimelate + ATP = UDP-N-acetyl-alpha-D-muramoyl-L-alanyl-gamma-D-glutamyl-meso-2,6-diaminopimeloyl-D-alanyl-D-alanine + ADP + phosphate + H(+) [RHEA:28374]
Member: phospho-N-acetylmuramoyl-pentapeptide-transferase (EC 2.7.8.13). Genes: mraY (MBOT_29410, A0A7I9Y0I2)
  UDP-N-acetyl-alpha-D-muramoyl-L-alanyl-gamma-D-glutamyl-meso-2,6-diaminopimeloyl-D-alanyl-D-alanine + di-trans,octa-cis-undecaprenyl phosphate = di-trans,octa-cis-undecaprenyl diphospho-N-acetyl-alpha-D-muramoyl-L-alanyl-D-glutamyl-meso-2,6-diaminopimeloyl-D-alanyl-D-alanine + UMP [RHEA:28386]
Member: undecaprenyldiphospho-muramoylpentapeptide beta-N-acetylglucosaminyltransferase (EC 2.4.1.227). Genes: murG (MBOT_29440, A0A7I9Y0L2)
  di-trans,octa-cis-undecaprenyl diphospho-N-acetyl-alpha-D-muramoyl-L-alanyl-D-glutamyl-meso-2,6-diaminopimeloyl-D-alanyl-D-alanine + UDP-N-acetyl-alpha-D-glucosamine = di-trans,octa-cis-undecaprenyl diphospho-[N-acetyl-alpha-D-glucosaminyl-(1->4)]-N-acetyl-alpha-D-muramoyl-L-alanyl-D-glutamyl-meso-2,6-diaminopimeloyl-D-alanyl-D-alanine + UDP + H(+) [RHEA:31227]
Member: lipid II isoglutaminyl synthase (glutamine-hydrolyzing) (EC 6.3.5.13); glutaminase (EC 3.5.1.2). Genes: cobQ2 (MBOT_14620, A0A7I9XWF6)
  beta-D-GlcNAc-(1->4)-Mur2Ac(oyl-L-Ala-gamma-D-Glu-L-Lys-D-Ala-D-Ala)-di-trans,octa-cis-undecaprenyl diphosphate + L-glutamine + ATP + H2O = beta-D-GlcNAc-(1->4)-Mur2Ac(oyl-L-Ala-D-isoglutaminyl-L-Lys-D-Ala-D-Ala)-di-trans,octa-cis-undecaprenyl diphosphate + L-glutamate + ADP + phosphate + H(+) [RHEA:57928]
  L-glutamine + H2O = L-glutamate + NH4(+) [RHEA:15889]
Member: lipid II isoglutaminyl synthase (glutamine-hydrolyzing) (EC 6.3.5.13). Genes: murT (MBOT_14630, A0A7I9XWD9)
  beta-D-GlcNAc-(1->4)-Mur2Ac(oyl-L-Ala-gamma-D-Glu-L-Lys-D-Ala-D-Ala)-di-trans,octa-cis-undecaprenyl diphosphate + L-glutamine + ATP + H2O = beta-D-GlcNAc-(1->4)-Mur2Ac(oyl-L-Ala-D-isoglutaminyl-L-Lys-D-Ala-D-Ala)-di-trans,octa-cis-undecaprenyl diphosphate + L-glutamate + ADP + phosphate + H(+) [RHEA:57928]
  beta-D-GlcNAc-(1->4)-Mur2Ac(oyl-L-Ala-gamma-D-Glu-L-Lys-D-Ala-D-Ala)-di-trans,octa-cis-undecaprenyl diphosphate + ATP = beta-D-GlcNAc-(1->4)-Mur2Ac(oyl-L-Ala-gamma-D-O-P-Glu-L-Lys-D-Ala-D-Ala)-di-trans,octa-cis-undecaprenyl diphosphate + ADP [RHEA:59488]
  beta-D-GlcNAc-(1->4)-Mur2Ac(oyl-L-Ala-gamma-D-O-P-Glu-L-Lys-D-Ala-D-Ala)-di-trans,octa-cis-undecaprenyl diphosphate + NH4(+) = beta-D-GlcNAc-(1->4)-Mur2Ac(oyl-L-Ala-D-isoglutaminyl-L-Lys-D-Ala-D-Ala)-di-trans,octa-cis-undecaprenyl diphosphate + phosphate + H(+) [RHEA:57932]
Other members. Genes: lprQ (MBOT_07650, A0A7I9XV10), MBOT_09610 (A0A7I9XVB8), MBOT_12010 (A0A7I9XVN3), MBOT_12850 (A0A7I9XVW2), ldtB (MBOT_26260, A0A7I9XZL7)
